AA462G00001 targets
Aethionema arabicum, PlantRegMap

Method: promoter scan with the factor's binding motif, no further support

Genes with the motif in their promoter (203):
AA100G00005, AA102G00146, AA102G00246, AA119G00003, AA11G00099, AA11G00100, AA123G00026, AA123G00124, AA123G00150, AA1241G00001, AA126G00002, AA13G00050, AA148G00001, AA149G00004, AA14G00074, AA14G00084, AA152G00001, AA15G00020, AA15G00274, AA166G00014, AA19G00208, AA19G00280, AA19G00353, AA19G00430, AA19G00442,
AA19G00460, AA19G00477, AA1G00030, AA1G00147, AA200G00004, AA203G00002, AA215G00011, AA218G00005, AA21G00104, AA21G00286, AA21G00296, AA21G00333, AA21G00349, AA21G00445, AA225G00004, AA22G00056, AA240G00008, AA25G00102, AA26G00051, AA26G00094, AA26G00160, AA26G00316, AA26G00366, AA26G00485, AA26G00534,
AA26G00704, AA26G00767, AA26G00779, AA26G00798, AA271G00003, AA273G00001, AA29G00155, AA29G00297, AA303G00008, AA304G00005, AA305G00008, AA309G00001, AA30G00111, AA30G00268, AA30G00377, AA318G00005, AA31G00109, AA31G00159, AA31G00172, AA31G00273, AA31G00297, AA31G00311, AA31G00602, AA31G00707, AA31G00809,
AA32G00239, AA32G00323, AA32G00366, AA32G00634, AA32G00652, AA32G00658, AA32G00673, AA32G00952, AA32G01086, AA32G01121, AA32G01195, AA334G00001, AA33G00265, AA33G00294, AA37G00010, AA37G00046, AA38G00034, AA38G00053, AA39G00506, AA39G00523, AA39G00607, AA39G00616, AA39G00653, AA39G00684, AA39G00797,
AA39G00813, AA3G00048, AA3G00210, AA3G00318, AA40G00132, AA40G00160, AA40G00270, AA40G00271, AA40G00291, AA40G00448, AA40G00654, AA42G00054, AA43G00080, AA44G00158, AA44G00202, AA44G00471, AA44G00551, AA44G00595, AA459G00002, AA45G00024, AA46G00048, AA47G00016, AA4G00004, AA4G00285, AA51G00013,
AA53G00357, AA53G00427, AA53G00669, AA53G00765, AA53G00766, AA53G00767, AA53G00842, AA53G01123, AA53G01179, AA53G01213, AA546G00001, AA54G00032, AA54G00101, AA54G00107, AA54G00117, AA54G00118, AA54G00262, AA54G00311, AA56G00064, AA57G00065, AA57G00101, AA57G00102, AA57G00216, AA57G00303, AA57G00346,
AA57G00381, AA57G00382, AA58G00018, AA58G00020, AA59G00029, AA5G00125, AA5G00199, AA606G00001, AA60G00005, AA60G00027, AA60G00179, AA60G00218, AA61G00263, AA61G00464, AA61G00586, AA65G00088, AA65G00265, AA65G00309, AA66G00002, AA68G00051, AA69G00013, AA6G00089, AA6G00117, AA6G00237, AA6G00338,
AA6G00339, AA6G00341, AA72G00018, AA72G00023, AA75G00028, AA780G00002, AA782G00001, AA79G00011, AA7G00092, AA87G00043, AA87G00102, AA87G00139, AA88G00013, AA89G00054, AA8G00151, AA90G00001, AA90G00052, AA93G00108, AA93G00123, AA93G00124, AA93G00255, AA969G00001, AA96G00037, AA96G00071, AA96G00125,
AA96G00152, AA9G00036, AA9G00074
